Pathway: Citrate cycle (TCA cycle) - Providencia xihuensis
KEGG pathway pxh00020
Organism: Providencia xihuensis (Prokaryotes > Bacteria > Enterobacteria > Providencia)
The steps and any description are KEGG's general ones. This genome's genes are matched to them by orthology.
Only part of this genome's gene assignments is listed here.
Class: Metabolism > Carbohydrate metabolism

The citrate cycle (TCA cycle, Krebs cycle) is an important aerobic pathway for the final steps of the oxidation of carbohydrates and fatty acids. The cycle starts with acetyl-CoA, the activated form of acetate, derived from glycolysis and pyruvate oxidation for carbohydrates and from beta oxidation of fatty acids. The two-carbon acetyl group in acetyl-CoA is transferred to the four-carbon compound of oxaloacetate to form the six-carbon compound of citrate. In a series of reactions two carbons in citrate are oxidized to CO2 and the reaction pathway supplies NADH for use in the oxidative phosphorylation and other metabolic processes. The pathway also supplies important precursor metabolites including 2-oxoglutarate. At the end of the cycle the remaining four-carbon part is transformed back to oxaloacetate. According to the genome sequence data, many organisms seem to lack genes for the full cycle, but contain genes for specific segments.

Citrate cycle, second carbon oxidation, 2-oxoglutarate => oxaloacetate (module M00011, complete in this genome)
1. 2-Oxoglutarate + Enzyme N6-(lipoyl)lysine => [Dihydrolipoyllysine-residue succinyltransferase] S-succinyldihydrolipoyllysine. 2-Oxoglutarate + Thiamin diphosphate <=> 3-Carboxy-1-hydroxypropyl-ThPP + CO2 (R00621, EC 1.2.4.2). Catalysed by 2-oxoglutarate dehydrogenase E1 component: sucA (ACE2AL_15100). Then: 3-Carboxy-1-hydroxypropyl-ThPP + Enzyme N6-(lipoyl)lysine <=> [Dihydrolipoyllysine-residue succinyltransferase] S-succinyldihydrolipoyllysine + Thiamin diphosphate (R03316, EC 1.2.4.2). Catalysed by 2-oxoglutarate dehydrogenase E1 component: sucA. Alternatively: 2-Oxoglutarate + Enzyme N6-(lipoyl)lysine <=> [Dihydrolipoyllysine-residue succinyltransferase] S-succinyldihydrolipoyllysine + CO2 (R01700, EC 1.2.4.2). Catalysed by 2-oxoglutarate dehydrogenase E1 component: sucA.
2. [Dihydrolipoyllysine-residue succinyltransferase] S-succinyldihydrolipoyllysine <=> Succinyl-CoA + Enzyme N6-(dihydrolipoyl)lysine. Succinyl-CoA + Enzyme N6-(dihydrolipoyl)lysine <=> CoA + [Dihydrolipoyllysine-residue succinyltransferase] S-succinyldihydrolipoyllysine (R02570, EC 2.3.1.61). Catalysed by 2-oxoglutarate dehydrogenase E2 component (dihydrolipoamide succinyltransferase): odhB (ACE2AL_15095).
3. Enzyme N6-(dihydrolipoyl)lysine <=> Enzyme N6-(lipoyl)lysine. Enzyme N6-(dihydrolipoyl)lysine + NAD+ <=> Enzyme N6-(lipoyl)lysine + NADH + H+ (R07618, EC 1.8.1.4). Catalysed by dihydrolipoyl dehydrogenase: lpdA (ACE2AL_06615).
4. Succinyl-CoA <=> Succinate. ATP + Succinate + CoA <=> ADP + Orthophosphate + Succinyl-CoA (R00405, EC 6.2.1.5). Catalysed by succinyl-CoA synthetase alpha subunit: sucD (ACE2AL_15085); succinyl-CoA synthetase beta subunit: sucC (ACE2AL_15090).
5. Succinate <=> Fumarate. Quinone + Succinate <=> Hydroquinone + Fumarate (R02164, EC 1.3.5.1). Catalysed by succinate dehydrogenase flavoprotein subunit: sdhA (ACE2AL_15110); succinate dehydrogenase cytochrome b subunit: sdhC (ACE2AL_15120); succinate dehydrogenase membrane anchor subunit: sdhD (ACE2AL_15115); succinate dehydrogenase flavoprotein subunit: frdA (ACE2AL_17320); succinate dehydrogenase subunit C: frdC (ACE2AL_17330); succinate dehydrogenase subunit D: frdD (ACE2AL_17335).
6. Fumarate <=> (S)-Malate. (S)-Malate <=> Fumarate + H2O (R01082, EC 4.2.1.2). Catalysed by fumarate hydratase, class II: fumC (ACE2AL_10270).
7. (S)-Malate => Oxaloacetate. (S)-Malate + NAD+ <=> Oxaloacetate + NADH + H+ (R00342, EC 1.1.1.37). Catalysed by malate dehydrogenase: mdh (ACE2AL_18780). Alternatively: (S)-Malate + Quinone <=> Oxaloacetate + Hydroquinone (R00361, EC 1.1.5.4). Catalysed by malate dehydrogenase (quinone): mqo (ACE2AL_18870).

Citrate cycle, first carbon oxidation, oxaloacetate => 2-oxoglutarate (module M00010, complete in this genome)
1. Oxaloacetate + Acetyl-CoA <=> Citrate. Citrate + CoA <=> Acetyl-CoA + H2O + Oxaloacetate (R00351, EC 2.3.3.5). Catalysed by 2-methylcitrate synthase: prpC (ACE2AL_06885).
2. Citrate <=> Isocitrate. Citrate <=> cis-Aconitate + H2O (R01325, EC 4.2.1.3). Catalysed by aconitate hydratase 2 / 2-methylisocitrate dehydratase: acnB (ACE2AL_06685); aconitate hydratase A / 2-methylisocitrate dehydratase: acnA (ACE2AL_10150). Then: Isocitrate <=> cis-Aconitate + H2O (R01900, EC 4.2.1.3). Catalysed by aconitate hydratase 2 / 2-methylisocitrate dehydratase: acnB; aconitate hydratase A / 2-methylisocitrate dehydratase: acnA. Alternatively: Citrate <=> Isocitrate (R01324, EC 4.2.1.3). Catalysed by aconitate hydratase 2 / 2-methylisocitrate dehydratase: acnB; aconitate hydratase A / 2-methylisocitrate dehydratase: acnA.
3. Isocitrate => 2-Oxoglutarate. Isocitrate + NADP+ <=> Oxalosuccinate + NADPH + H+ (R01899, EC 1.1.1.42). Catalysed by isocitrate dehydrogenase: icd (ACE2AL_09125). Then: Oxalosuccinate <=> 2-Oxoglutarate + CO2 (R00268, EC 1.1.1.42). Catalysed by isocitrate dehydrogenase: icd. Alternatively: Isocitrate + NADP+ <=> 2-Oxoglutarate + CO2 + NADPH + H+ (R00267, EC 1.1.1.42). Catalysed by isocitrate dehydrogenase: icd.

Pyruvate oxidation, pyruvate => acetyl-CoA (module M00307, complete in this genome)
1. Pyruvate + Thiamin diphosphate => 2-(alpha-Hydroxyethyl)thiamine diphosphate. Pyruvate + Thiamin diphosphate <=> 2-(alpha-Hydroxyethyl)thiamine diphosphate + CO2 (R00014, EC 1.2.4.1). Catalysed by pyruvate dehydrogenase E1 component: aceE (ACE2AL_06605).
2. 2-(alpha-Hydroxyethyl)thiamine diphosphate + Enzyme N6-(lipoyl)lysine <=> [Dihydrolipoyllysine-residue acetyltransferase] S-acetyldihydrolipoyllysine + Thiamin diphosphate (R03270, EC 1.2.4.1). Catalysed by pyruvate dehydrogenase E1 component: aceE.
3. [Dihydrolipoyllysine-residue acetyltransferase] S-acetyldihydrolipoyllysine <=> Acetyl-CoA + Enzyme N6-(dihydrolipoyl)lysine. Acetyl-CoA + Enzyme N6-(dihydrolipoyl)lysine <=> CoA + [Dihydrolipoyllysine-residue acetyltransferase] S-acetyldihydrolipoyllysine (R02569, EC 2.3.1.12). Catalysed by pyruvate dehydrogenase E2 component (dihydrolipoyllysine-residue acetyltransferase): aceF (ACE2AL_06610).
Alternative to steps 1-3: Pyruvate => Acetyl-CoA. Pyruvate + CoA + NAD+ <=> Acetyl-CoA + CO2 + NADH + H+ (R00209, EC 1.2.1.104). Catalysed by pyruvate dehydrogenase E1 component: aceE; dihydrolipoyl dehydrogenase: lpdA; pyruvate dehydrogenase E2 component (dihydrolipoyllysine-residue acetyltransferase): aceF.
4. Enzyme N6-(dihydrolipoyl)lysine <=> Enzyme N6-(lipoyl)lysine. Reaction R07618 (lpdA), as in step 3 of module M00011.

Further reactions
Oxaloacetate => Phosphoenolpyruvate. ATP + Oxaloacetate <=> ADP + Phosphoenolpyruvate + CO2 (R00341, EC 4.1.1.49). Catalysed by phosphoenolpyruvate carboxykinase (ATP): pckA (ACE2AL_00435).

Modules complete in this genome
Citrate cycle, first carbon oxidation, oxaloacetate => 2-oxoglutarate (M00010)
Citrate cycle, second carbon oxidation, 2-oxoglutarate => oxaloacetate (M00011)
Gluconeogenesis, oxaloacetate => fructose-6P (M00003)
Pyruvate oxidation, pyruvate => acetyl-CoA (M00307)
Methylcitrate cycle (M00982)
